Malonyl-CoA biosynthesis in Schizopora paradoxa

Class: Lipid metabolism. Proteins placed by automatic annotation (unreviewed entries).

Sub-pathway: malonyl-CoA from acetyl-CoA
Step 1 of 1: biotin carboxylase (EC 6.3.4.14); acetyl-CoA carboxylase (EC 6.4.1.2). Genes: SCHPADRAFT_906353 (A0A0H2RGP8)
  N(6)-biotinyl-L-lysyl-[protein] + hydrogencarbonate + ATP = N(6)-carboxybiotinyl-L-lysyl-[protein] + ADP + phosphate + H(+) [RHEA:13501]
  hydrogencarbonate + acetyl-CoA + ATP = malonyl-CoA + ADP + phosphate + H(+) [RHEA:11308]
